MapMan bin: Nucleotide metabolism > purines > GMP biosynthesis > AMP deaminase activities > membrane-associated AMP deaminase (FAC1)
Species: Oropetium thomaeum
Database: MapMan bin assignment (PLAZA 5.0)
Identifier: 6.1.2.1.1
Parent bin: Nucleotide metabolism > purines > GMP biosynthesis > AMP deaminase activities

Genes assigned to this bin (2):
- Ot_Chr7_g10121
- Ot_Chr5_g05366
